AGORA2 Collinsella aerofaciens ERR2230090: Aminosugar metabolism
Organism: Collinsella aerofaciens ERR2230090
14 reactions and 10 genes.

- N-acetyl-D-glucosamine + ATP -> N-acetyl-D-glucosamine 6-phosphate(2-) + ADP + H+ in the cytosol. N-Acetylglucosamine Kinase (EC 2.7.1.59), no gene assigned. Rhea 17420; KEGG R01201; MetaNetX MNXR95249.
- N-acetyl-D-glucosamine 6-phosphate(2-) + H2O -> Acetate + D-Glucosamine 6-phosphate in the cytosol. N-Acetylglucosamine-6-Phosphate Deacetylase (EC 3.5.1.25), encoded by ERR2230090.contigs.RAST.CDS.86. Rhea 22939; KEGG R02059; MetaNetX MNXR95528.
- D-Glucosamine 6-phosphate + H2O -> D-Fructose 6-phosphate + Ammonium in the cytosol. Glucosamine-6-Phosphate Deaminase (EC 3.5.99.6), encoded by ERR2230090.contigs.RAST.CDS.1781. Rhea 12175; KEGG R00765; MetaNetX MNXR99905.
- D-Fructose 6-phosphate + L-glutamine -> D-Glucosamine 6-phosphate + L-glutamate in the cytosol. Glutamine-Fructose-6-Phosphate Transaminase (EC 2.6.1.16), encoded by ERR2230090.contigs.RAST.CDS.1073. MetaNetX MNXR100107.
- N-acetyl-D-mannosamine 6-phosphate(2-) <-> N-acetyl-D-glucosamine 6-phosphate(2-) in the cytosol. N-acetylmannosamine 6-phosphate epimerase (EC 5.1.3.9), encoded by ERR2230090.contigs.RAST.CDS.369. MetaNetX MNXR81674.
- N-acetylneuraminate -> N-acetyl-D-mannosamine + Pyruvate in the cytosol. N-Acetylneuraminate lyase (EC 4.1.3.3), no gene assigned. Rhea 23299; KEGG R01811; MetaNetX MNXR95296.
- N-acetyl-D-mannosamine + ATP -> N-acetyl-D-mannosamine 6-phosphate(2-) + ADP + H+ in the cytosol. N-Acetyl-D-Mannosamine Kinase (EC 2.7.1.60), encoded by ERR2230090.contigs.RAST.CDS.368. Rhea 25256; KEGG R02705; MetaNetX MNXR95805.
- ATP + D-Glucosamine -> ADP + D-Glucosamine 6-phosphate + H+ in the cytosol. Hexokinase (D-Glucosamine:ATP) (EC 2.7.1.1, 2.7.1.8), no gene assigned. Rhea 10951; KEGG R01961; MetaNetX MNXR100613.
- N-Acetyl-D-glucosamine 1-phosphate + H+ + UTP -> Diphosphate + UDP-N-acetyl-alpha-D-glucosamine(2-) in the cytosol. UDP-N-Acetylglucosamine Diphosphorylase (EC 2.7.7.23), encoded by ERR2230090.contigs.RAST.CDS.568 and ERR2230090.contigs.RAST.CDS.568. MetaNetX MNXR105033.
- UDP-N-acetyl-alpha-D-glucosamine(2-) <-> UDP-N-acetyl-D-mannosamine in the cytosol. UDP-N-acetylglucosamine 2-epimerase (EC 5.1.3.14), no gene assigned. MetaNetX MNXR55976.
- UDP-N-acetyl-D-mannosamine + Undecaprenyl diphospho N-acetyl-glucosamine <-> N-Acetyl-beta-D-mannosaminyl-1,4-N-acetyl-D- glucosaminyldiphosphoundecaprenol + H+ + UDP in the cytosol. beta-1,4-N-acetylmannosaminyltransferase (EC 2.4.1.187), no gene assigned. MetaNetX MNXR71097.
- UDP-N-acetyl-alpha-D-glucosamine(2-) <-> UDP-N-acetyl-D-galactosamine(2-) in the cytosol. UDP-N-Acetylglucosamine 4-Epimerase (EC 5.1.3.7), encoded by ERR2230090.contigs.RAST.CDS.657. MetaNetX MNXR55978.
- Phosphoenolpyruvate + UDP-N-acetyl-alpha-D-glucosamine(2-) <-> phosphate + UDP-N-acetyl-3-O-(1-carboxyvinyl)-D-glucosamine in the cytosol. UDP-N-acetylglucosamine 1-carboxyvinyltransferase (EC 2.5.1.7), encoded by ERR2230090.contigs.RAST.CDS.1002. MetaNetX MNXR55980.
- UDP-D-galactose(2-) -> UDP-D-galacto-1,4-furanose in the cytosol. UDPgalactopyranose mutase (EC 5.4.99.9), encoded by ERR2230090.contigs.RAST.CDS.590 or ERR2230090.contigs.RAST.CDS.1478. MetaNetX MNXR55999.